Pyridoxine 5'-phosphate biosynthesis in Vespula vulgaris

Class: Cofactor biosynthesis. Proteins placed by automatic annotation (unreviewed entries).

Sub-pathway: pyridoxine 5'-phosphate from D-erythrose 4-phosphate
Step 3 of 5: phosphoserine transaminase (EC 2.6.1.52). Genes: HZH66_001104 (A0A834KST4)
  4-(phosphooxy)-L-threonine + 2-oxoglutarate = (R)-3-hydroxy-2-oxo-4-phosphooxybutanoate + L-glutamate [RHEA:16573]
  O-phospho-L-serine + 2-oxoglutarate = 3-phosphooxypyruvate + L-glutamate [RHEA:14329]
